Organism: Zosterops lateralis melanops. Proteins placed by automatic annotation (unreviewed entries).

Sub-pathway: protoheme from protoporphyrin-IX
Step 1 of 1: protoporphyrin ferrochelatase (EC 4.98.1.1). Genes: ENSZLMG00000012011.1 (A0A8D2PP82)
  heme b + 2 H(+) = protoporphyrin IX + Fe(2+) [RHEA:22584]

Pathway: protoheme biosynthesis (porphyrin-containing compound metabolism) in Zosterops lateralis melanops.
